C4 photosynthetic carbon assimilation cycle, NADP-ME type

Organism: Zea mays M37W
Source: MaizeGDB_E2P2_M37W E2P2 pathway table (computationally predicted pathway/genome database)
The source copy stores no step order; order and directions below are inferred from shared metabolites.

Identifier: PWY-241
Synonyms: PCA cycle; C4 photosynthesis
Pathway class: Photosynthesis
Expected taxonomic range: Embryophyta
Evidence in the reference record: computational

Summary (from the reference record of this pathway):
RUBISCO (ribulose bisphosphate carboxylase/oxygenase) has both carboxylase (photosynthetic CO2 fixation) and oxygenase (photorespiration) activity. The carboxylase activity requires high CO2/O2 ratio to fix CO2, whereas the oxygenase activity acts at a decreased CO2/O2 ratio. At the time of RUBISCO's first evolution, atmospheric CO2 concentration was very high and favored carboxylase activity. However, later in evolution, atmospheric O2 began to rise and RUBISCO oxygenase activity increased while carboxylase activity decreased. At current CO2 levels, photorespiration can reduce photosynthesis by more than 40%. C4 plants have evolved to response to lowered CO2 level. The C4 photosynthetic carbon assimilation cycle transports CO2 from mesophyll cells to bundle sheath cells via C4 acids and generates a much higher concentration of CO2 in the bundle sheath cells. The result is a suppression of photorespiration and the maximization of photosynthesis. There are three variations of the C4 photosynthetic carbon assimilation cycle. Here the presented one is the so-called NADP-ME (NADP-malic enzyme) variant, found in major C4 crops such as maize, sorghum, and sugar cane.

Steps:
1. pyruvate + phosphate + ATP <=> H+ + phosphoenolpyruvate + AMP + diphosphate (EC 2.7.9.1; PYRUVATEORTHOPHOSPHATE-DIKINASE-RXN)
   enzyme: pyruvate, phosphate dikinase, encoded by Zm00032ab300110, Zm00032ab300120, Zm00032ab365750
   follows step 4
2. phosphoenolpyruvate + hydrogen carbonate => phosphate + oxaloacetate (EC 4.1.1.31; PEPCARBOX-RXN)
   enzyme: phosphoenolpyruvate carboxylase, encoded by Zm00032ab047780, Zm00032ab129800, Zm00032ab211790, Zm00032ab246910, Zm00032ab323430, Zm00032ab362280, Zm00032ab386620, Zm00032ab398330, Zm00032ab400020, Zm00032ab448290
3. H+ + NADPH + oxaloacetate <=> (S)-malate + NADP+ (EC 1.1.1.82; MALATE-DEHYDROGENASE-NADP+-RXN)
   enzyme: malate dehydrogenase (NADP(+)), encoded by Zm00032ab040100
4. (S)-malate + NADP+ => pyruvate + CO2 + NADPH (EC 1.1.1.40; MALIC-NADP-RXN)
   enzyme: malate dehydrogenase (oxaloacetate-decarboxylating) (NADP(+)), encoded by Zm00032ab018030, Zm00032ab040100, Zm00032ab046240, Zm00032ab061660, Zm00032ab092790, Zm00032ab119040, Zm00032ab124340, Zm00032ab141080, Zm00032ab147620, Zm00032ab152380, Zm00032ab158860, Zm00032ab295390, Zm00032ab297990, Zm00032ab298000, Zm00032ab365970, Zm00032ab387100, Zm00032ab396910
5. hydrogen carbonate + H+ <=> CO2 + H2O (EC 4.2.1.1; RXN0-5224)
   enzyme: carbonic anhydrase, encoded by Zm00032ab038960, Zm00032ab038990, Zm00032ab086550, Zm00032ab096090, Zm00032ab103590, Zm00032ab104270, Zm00032ab163350, Zm00032ab163360, Zm00032ab163370, Zm00032ab181730, Zm00032ab203610, Zm00032ab330020, Zm00032ab405190

Genes (43): Zm00032ab300110, Zm00032ab300120, Zm00032ab365750, Zm00032ab047780, Zm00032ab129800, Zm00032ab211790, Zm00032ab246910, Zm00032ab323430, Zm00032ab362280, Zm00032ab386620, Zm00032ab398330, Zm00032ab400020, Zm00032ab448290, Zm00032ab040100, Zm00032ab018030, Zm00032ab046240, Zm00032ab061660, Zm00032ab092790, Zm00032ab119040, Zm00032ab124340, Zm00032ab141080, Zm00032ab147620, Zm00032ab152380, Zm00032ab158860, Zm00032ab295390, Zm00032ab297990, Zm00032ab298000, Zm00032ab365970, Zm00032ab387100, Zm00032ab396910, Zm00032ab038960, Zm00032ab038990, Zm00032ab086550, Zm00032ab096090, Zm00032ab103590, Zm00032ab104270, Zm00032ab163350, Zm00032ab163360, Zm00032ab163370, Zm00032ab181730, Zm00032ab203610, Zm00032ab330020, Zm00032ab405190
